A KEGG organism pathway
Organism: Shinella oryzae (Prokaryotes > Bacteria > Alphaproteobacteria > Shinella)
Projected from a reference pathway through KEGG orthologs, so not all of it need apply to this organism.
Only part of this genome's gene assignments is listed here.

## Reaction sequence 1
Step 1: Acetyl-CoA + Oxaloacetate <=> Citrate. Citrate + CoA <=> Acetyl-CoA + H2O + Oxaloacetate (R00351, EC 2.3.3.1). Catalysed by citrate synthase: gltA (K6301_06540).
Step 2: Citrate <=> cis-Aconitate. Citrate <=> cis-Aconitate + H2O (R01325, EC 4.2.1.3). Catalysed by aconitate hydratase A / 2-methylisocitrate dehydratase: acnA (K6301_14255).
Step 3: cis-Aconitate <=> Isocitrate. Isocitrate <=> cis-Aconitate + H2O (R01900, EC 4.2.1.3). Catalysed by aconitate hydratase A / 2-methylisocitrate dehydratase: acnA.
Step 4: Isocitrate => Glyoxylate. Isocitrate <=> Succinate + Glyoxylate (R00479, EC 4.1.3.1). Catalysed by isocitrate/methylisocitrate lyase: aceA (K6301_01800).
Step 5: Acetyl-CoA + Glyoxylate <=> (S)-Malate. (S)-Malate + CoA <=> Acetyl-CoA + H2O + Glyoxylate (R00472, EC 2.3.3.9). Catalysed by malate synthase: K6301_15220.
Step 6: (S)-Malate <=> Oxaloacetate. (S)-Malate + NAD+ <=> Oxaloacetate + NADH + H+ (R00342, EC 1.1.1.37). Catalysed by malate dehydrogenase: mdh (K6301_13650).

## Reaction sequence 2
Step 1: Propanoyl-CoA => (S)-Methylmalonyl-CoA. ATP + Propanoyl-CoA + HCO3- <=> ADP + Orthophosphate + (S)-Methylmalonyl-CoA (R01859, EC 6.4.1.3). Catalysed by propionyl-CoA carboxylase beta subunit: K6301_06140.
Step 2: (S)-Methylmalonyl-CoA => (R)-Methylmalonyl-CoA. (R)-Methylmalonyl-CoA <=> (S)-Methylmalonyl-CoA (R02765, EC 5.1.99.1). Catalysed by methylmalonyl-CoA/ethylmalonyl-CoA epimerase: mce (K6301_05500).
Step 3: (R)-Methylmalonyl-CoA <=> Succinyl-CoA (R00833, EC 5.4.99.2). Catalysed by methylmalonyl-CoA mutase: scpA (K6301_03375).

## Further reactions
* Acetyl-CoA => Acetoacetyl-CoA. 2 Acetyl-CoA <=> CoA + Acetoacetyl-CoA (R00238, EC 2.3.1.9). Catalysed by acetyl-CoA C-acetyltransferase: K6301_00900, K6301_02730, K6301_14190, K6301_22965.
* (2S)-Ethylmalonyl-CoA <=> (2R)-Ethylmalonyl-CoA (R09979, EC 5.1.99.1). Catalysed by methylmalonyl-CoA/ethylmalonyl-CoA epimerase: mce.
* Glycolate + Oxygen <=> Glyoxylate + Hydrogen peroxide (R00475, EC 1.1.3.15). Catalysed by glycolate dehydrogenase iron-sulfur subunit: glcF (K6301_02285).
* Hydrogen peroxide => Oxygen. 2 Hydrogen peroxide <=> Oxygen + 2 H2O (R00009, EC 1.11.1.6). Catalysed by catalase: catE (K6301_19125).
* Glycine => L-Serine. 5,10-Methylenetetrahydrofolate + Glycine + H2O <=> Tetrahydrofolate + L-Serine (R00945, EC 2.1.2.1). Catalysed by glycine hydroxymethyltransferase: K6301_05000.
* Glycine => Ammonia. Glycine + Tetrahydrofolate + NAD+ <=> 5,10-Methylenetetrahydrofolate + Ammonia + CO2 + NADH + H+ (R01221, EC 1.4.1.27). Catalysed by glycine cleavage system P protein (glycine dehydrogenase): gcvP (K6301_07585); dihydrolipoyl dehydrogenase: lpdA (K6301_07295), lpdA (K6301_13605), lpdA (K6301_17640); glycine cleavage system T protein (aminomethyltransferase): gcvT (K6301_07575); glycine cleavage system H protein: gcvH (K6301_07580).
* Glyoxylate => 2-Hydroxy-3-oxopropanoate. 2 Glyoxylate <=> 2-Hydroxy-3-oxopropanoate + CO2 (R00013, EC 4.1.1.47). Catalysed by tartronate-semialdehyde synthase: gcl (K6301_15430).
* Formate <=> CO2. Formate + NAD+ <=> H+ + CO2 + NADH (R00519, EC 1.17.1.9). Catalysed by formate dehydrogenase major subunit: fdhF (K6301_13065).
* Glycolaldehyde <=> Glycolate. Glycolaldehyde + NAD+ + H2O <=> Glycolate + NADH + H+ (R01333, EC 1.2.1.21). Catalysed by lactaldehyde dehydrogenase / glycolaldehyde dehydrogenase: aldA (K6301_21250).
* Glycolate => Glyoxylate. Glycolate + Acceptor <=> Glyoxylate + Reduced acceptor (R00476, EC 1.1.99.14). Catalysed by glycolate dehydrogenase iron-sulfur subunit: glcF.
* L-Glutamate => L-Glutamine. ATP + L-Glutamate + Ammonia <=> ADP + Orthophosphate + L-Glutamine (R00253, EC 6.3.1.2). Catalysed by glutamine synthetase: K6301_00325, K6301_01770, K6301_04180, glnA (K6301_06910), K6301_09475, K6301_14420, glnT (K6301_16505), K6301_17345, K6301_19930.
* Hydroxypyruvate <=> 2-Hydroxy-3-oxopropanoate (R01394, EC 5.3.1.22). Catalysed by hydroxypyruvate isomerase: hyi (K6301_15435).
* N-Formylderivatives => Formate. N-Formyl-L-glutamate + H2O <=> Formate + L-Glutamate (R00525, EC 3.5.1.68). Catalysed by N-formylglutamate deformylase: hutG (K6301_05325).
* N-Formylderivatives => Formate. 10-Formyltetrahydrofolate + H2O <=> Formate + Tetrahydrofolate (R00944, EC 3.5.1.10). Catalysed by formyltetrahydrofolate deformylase: purU (K6301_14430), purU (K6301_16500).

This pathway is Glyoxylate and dicarboxylate metabolism - Shinella oryzae.
KEGG pathway soj00630
Class: Metabolism > Carbohydrate metabolism

## Modules complete in this genome
* Glyoxylate cycle (M00012)
* Glycine cleavage system (M00621)
